Coenzyme A biosynthesis in Eisenbergiella porci

Class: Cofactor biosynthesis. Proteins placed by automatic annotation (unreviewed entries).

Sub-pathway: CoA from (R)-pantothenate
Step 1 of 5: pantothenate kinase (EC 2.7.1.33). Genes: coaX (FYJ45_10675, A0A6N7WE36)
  (R)-pantothenate + ATP = (R)-4'-phosphopantothenate + ADP + H(+) [RHEA:16373]
Step 4 of 5: pantetheine-phosphate adenylyltransferase (EC 2.7.7.3). Genes: coaD (FYJ45_04610, A0A6N7VXC3)
  (R)-4'-phosphopantetheine + ATP + H(+) = 3'-dephospho-CoA + diphosphate [RHEA:19801]
Step 5 of 5: dephospho-CoA kinase (EC 2.7.1.24). Genes: coaE (FYJ45_13610, A0A6N7W436)
  3'-dephospho-CoA + ATP = ADP + CoA + H(+) [RHEA:18245]
